MapMan bin: Solute transport > carrier-mediated transport > APC superfamily > APC family > gamma-aminobutyric acid transporter (GABP)
Species: Lotus japonicus
Database: MapMan bin assignment (PLAZA 5.0)
Identifier: 24.2.3.5.3
Parent bin: Solute transport > carrier-mediated transport > APC superfamily > APC family

Genes assigned to this bin (4):
- Lj1g0018012
- Lj2g0018702
- Lj5g0006984
- Lj5g0011308
